Clusters of the STRING functional association network
Organism: Ornithorhynchus anatinus

Paired DNA-binding domain: PAX4, PAX1, MEOX2, F7EE75_ORNAN, PAX9
Mixed, incl. Renal system pattern specification, and Positive regulation of amacrine cell differentiation: MSX2, DLX6, IRX2, IRX1, LHX6, LOC100083755, DLX1, DLX2, GSX1, LHX8, F7ADI5_ORNAN, MSX1, IRX4
Renal system pattern specification, and Positive regulation of amacrine cell differentiation: IRX2, IRX1, DLX1, DLX2, IRX4
Mixed, incl. Olfactory pit development, and Embryonic nail plate morphogenesis: MSX2, DLX6, LOC100083755, F7ADI5_ORNAN, MSX1
Mixed, incl. The CUT domain is a DNA-binding domain often found in combination with a downstream homeodomain., and CUT1-like DNA-binding domain of SATB: F6TDG7_ORNAN, RASGEF1A, HOXD13, CUX2, SATB1, F7GBA4_ORNAN, EMX2, FEZF2, F6WBE6_ORNAN, F6Z308_ORNAN, F6SJA4_ORNAN, F6ZLX8_ORNAN, NEUROD6, FOXG1, LHX5, SATB2, F6XEA6_ORNAN, K7EBS2_ORNAN, CUX1, K7EG14_ORNAN
Mixed, incl. CUT1-like DNA-binding domain of SATB, and Forebrain anterior/posterior pattern specification: RASGEF1A, HOXD13, CUX2, SATB1, F7GBA4_ORNAN, EMX2, FEZF2, F6WBE6_ORNAN, F6SJA4_ORNAN, NEUROD6, FOXG1, LHX5, SATB2, K7EBS2_ORNAN, K7EG14_ORNAN
CUT1-like DNA-binding domain of SATB, and CUT domain: CUX2, SATB1, F7GBA4_ORNAN, NEUROD6, SATB2
Mixed, incl. Neuron fate determination, and Spinal cord association neuron differentiation: HOXD13, EMX2, FEZF2, F6SJA4_ORNAN, FOXG1, LHX5
The CUT domain is a DNA-binding domain often found in combination with a downstream homeodomain., and intra-Golgi vesicle-mediated transport: F6TDG7_ORNAN, F6Z308_ORNAN, F6ZLX8_ORNAN, F6XEA6_ORNAN, CUX1
Mixed, incl. Domain first found  in the mice T locus (Brachyury) protein, and Drought induced 19 protein type, zinc-binding domain: F7EUM2_ORNAN, MSGN1, TBX19, HOXB2, C5orf30, ZEB1, TBX6, SNAI2, SPDEF, SNAI1, RNF114, TBX5, TWIST1, ZEB2, F7FVP9_ORNAN, TBXT, EOMES, TWIST2, LOXL2, ARTN, EOMES-2, F6QUV5_ORNAN, F7G1H7_ORNAN, HES7, K7EBC9_ORNAN
Mixed, incl. T-box superfamily, and Endodermal cell fate specification: F7EUM2_ORNAN, MSGN1, TBX19, TBX6, RNF114, TBX5, TBXT, EOMES, EOMES-2, F7G1H7_ORNAN, HES7, K7EBC9_ORNAN
Transcription factor, Brachyury, and Endodermal cell fate specification: F7EUM2_ORNAN, TBX19, TBXT, EOMES, EOMES-2
Mixed, incl. T-box superfamily, and Bundle of His development: MSGN1, TBX6, TBX5, F7G1H7_ORNAN, HES7, K7EBC9_ORNAN
Mixed, incl. Drought induced 19 protein type, zinc-binding domain, and Cartilage morphogenesis: HOXB2, C5orf30, ZEB1, SNAI2, SPDEF, SNAI1, TWIST1, ZEB2, TWIST2, LOXL2, F6QUV5_ORNAN
Drought induced 19 protein type, zinc-binding domain, and Negative regulation of vitamin D receptor signaling pathway: ZEB1, SNAI2, TWIST1, ZEB2, TWIST2
Homeodomain, and Glyceryl-ether monooxygenase activity: HOXB7, BARX2, DLX4, MID1, TSHZ3, ABCA1, PBX2, PBX1, HOXC6, HOXB9, HOXB5, HOXB4, PKNOX1, F7ER15_ORNAN, HOXB13, LNPK, HOXD10, HOXD4, HOXD3, F6XHS4_ORNAN, HOXD1, HOXA1, HOXA2, HOXA3, HOXA4, HOXA5, HOXA6, HOXA7, F7EBW2_ORNAN, HOXA10, HOXA11, HOXA13, EVX1, HOXC11, MEIS2, HOXB1, PBX3, MEIS1, F7AWD5_ORNAN, HOXC10, HOXC8, HOXB8, F6QR90_ORNAN, HOXC13, NIPAL2, F7G648_ORNAN, F6YNB9_ORNAN, F6X4R6_ORNAN, IRX6, K7EDK4_ORNAN, K7EE31_ORNAN, K7EFN5_ORNAN, HOXD8, AGMO
Homeobox, and Glyceryl-ether monooxygenase activity: HOXB7, BARX2, DLX4, MID1, TSHZ3, ABCA1, PBX2, PBX1, HOXC6, HOXB9, HOXB5, HOXB4, PKNOX1, F7ER15_ORNAN, HOXB13, HOXD10, HOXD4, HOXD3, HOXA2, HOXA3, HOXA4, HOXA5, HOXA6, HOXA7, F7EBW2_ORNAN, HOXA10, HOXA11, HOXA13, HOXC11, MEIS2, HOXB1, PBX3, MEIS1, F7AWD5_ORNAN, HOXC10, HOXC8, HOXB8, F6QR90_ORNAN, HOXC13, F7G648_ORNAN, F6YNB9_ORNAN, F6X4R6_ORNAN, IRX6, K7EDK4_ORNAN, K7EE31_ORNAN, K7EFN5_ORNAN, HOXD8, AGMO
Homeobox, and PBC domain: HOXB7, BARX2, DLX4, TSHZ3, ABCA1, PBX2, PBX1, HOXC6, HOXB9, HOXB5, HOXB4, PKNOX1, F7ER15_ORNAN, HOXD10, HOXD4, HOXD3, HOXA2, HOXA3, HOXA4, HOXA5, HOXA6, HOXA7, F7EBW2_ORNAN, HOXA10, HOXA11, HOXA13, HOXC11, MEIS2, HOXB1, PBX3, MEIS1, F7AWD5_ORNAN, HOXC10, HOXC8, HOXB8, F6QR90_ORNAN, HOXC13, F7G648_ORNAN, F6YNB9_ORNAN, F6X4R6_ORNAN, IRX6, K7EFN5_ORNAN, HOXD8
Mixed, incl. Homeobox domain, metazoa, and PBC domain: HOXB7, DLX4, TSHZ3, PBX2, PBX1, HOXC6, HOXB9, HOXB5, HOXB4, PKNOX1, F7ER15_ORNAN, HOXD10, HOXD4, HOXD3, HOXA2, HOXA3, HOXA4, HOXA5, HOXA6, HOXA7, F7EBW2_ORNAN, HOXA10, HOXA11, HOXC11, MEIS2, HOXB1, PBX3, MEIS1, F7AWD5_ORNAN, HOXC10, HOXC8, HOXB8, F6QR90_ORNAN, F7G648_ORNAN, F6X4R6_ORNAN, IRX6, HOXD8
Mixed, incl. Homeobox domain, metazoa, and PBC domain: HOXB7, TSHZ3, PBX2, PBX1, HOXC6, HOXB9, HOXB5, HOXB4, PKNOX1, F7ER15_ORNAN, HOXD10, HOXD4, HOXD3, HOXA2, HOXA3, HOXA4, HOXA5, HOXA6, HOXA7, F7EBW2_ORNAN, HOXA10, HOXA11, MEIS2, HOXB1, PBX3, MEIS1, HOXC8, HOXB8, F6QR90_ORNAN, F6X4R6_ORNAN, HOXD8
Mixed, incl. PBC domain, and N-terminal of Homeobox Meis and PKNOX1: HOXB7, TSHZ3, PBX1, HOXC6, HOXB9, HOXB5, HOXB4, PKNOX1, F7ER15_ORNAN, HOXD4, HOXD3, HOXA6, HOXA7, F7EBW2_ORNAN, HOXA10, MEIS2, HOXB1, PBX3, MEIS1, HOXC8, HOXB8, HOXD8
Mixed, incl. PBC domain, and N-terminal of Homeobox Meis and PKNOX1: TSHZ3, PBX1, PKNOX1, F7ER15_ORNAN, HOXA7, F7EBW2_ORNAN, HOXA10, MEIS2, HOXB1, PBX3, MEIS1, HOXC8, HOXD8
PBC domain, and Homeobox protein PKNOX/Meis, N-terminal: PBX1, PKNOX1, F7ER15_ORNAN, HOXB1, PBX3, MEIS1
Lsm2-8 complex: LSM1, LSM2, LSM4, LSM7, LSM3, LSM8, LSM5
Mixed, incl. Hox9 activation region    , and Homeobox protein, antennapedia type: HOXB7, HOXC6, HOXB9, HOXB5, HOXB4, HOXA6, HOXB8
Homeobox protein, antennapedia type, conserved site, and Homeobox protein HXA9/HXB9/HXC9: HOXD10, HOXA2, HOXA3, HOXA4, HOXA5, HOXA11
Mixed, incl. Optokinetic behavior, and Positive regulation of endoplasmic reticulum tubular network organization: LNPK, F6XHS4_ORNAN, HOXD1, HOXA1, EVX1, NIPAL2
Mixed, incl. Ndr family, and Vasohibin: NDRG2, HOXD12, NDRG1, F7F634_ORNAN, VASH1, SALL1, NSD2
Mixed, incl. Cerebral cortex tangential migration, and Dendritic growth cone: CDKL5, PCDH19, TLX3, RBM18, F7GBW0_ORNAN, ARX
Catechol-containing compound biosynthetic process, and Dopaminergic neuron differentiation: DDC, F7D0H0_ORNAN, PNMT, SYNGR3, EN1, NR4A2, PITX3, LMX1B, MOXD1, PHOX2B, SLC6A3, ENSOANP00000025960
Dopaminergic neuron differentiation, and Dopamine:sodium symporter activity: SYNGR3, EN1, NR4A2, PITX3, LMX1B, SLC6A3
Catecholamine biosynthesis: DDC, F7D0H0_ORNAN, PNMT, MOXD1, PHOX2B, ENSOANP00000025960
Mixed, incl. Homeobox protein Pitx/unc30, and Transcription factor COE1 DNA-binding domain: HSPB3, EBF2, IGF2BP2, EBF4, SP5, LRTM2, PITX1, DNAJC12, F7DVT7_ORNAN, ETV3, SYT6, K7EBW3_ORNAN, PAX2
Mixed, incl. Alpha crystallin/Hsp20 domain, and Oncogene Induced Senescence: HSPB3, SP5, DNAJC12, F7DVT7_ORNAN, ETV3, SYT6, PAX2
Homeobox protein Pitx/unc30, and Transcription factor COE1 DNA-binding domain: EBF2, IGF2BP2, EBF4, LRTM2, PITX1, K7EBW3_ORNAN
Single-stranded DNA binding protein, SSDP: F6V050_ORNAN, F7F949_ORNAN, F7FPR3_ORNAN, SSBP2, K7EAF4_ORNAN
Mixed, incl. Repeats in THEG (testicular haploid expressed gene) and several fly proteins., and Branching involved in ureteric bud morphogenesis: C2orf50, F6VFG5_ORNAN, F6VFF6_ORNAN, KIZ, FAM104A, CCDC127, F6RL37_ORNAN, K7E6M3_ORNAN, K7E6X3_ORNAN, K7EAK8_ORNAN, K7EDA8_ORNAN, TEX49, K7EEZ9_ORNAN, CFAP61, K7EHF3_ORNAN
Repeats in THEG (testicular haploid expressed gene) and several fly proteins., and Cilium movement: C2orf50, F6VFG5_ORNAN, F6VFF6_ORNAN, FAM104A, CCDC127, K7EAK8_ORNAN, K7EDA8_ORNAN, K7EEZ9_ORNAN, CFAP61, K7EHF3_ORNAN
Repeats in THEG (testicular haploid expressed gene) and several fly proteins., and Cilium movement: F6VFF6_ORNAN, K7EAK8_ORNAN, K7EDA8_ORNAN, K7EEZ9_ORNAN, CFAP61
Mixed, incl. NHR2-like, and Serine import into mitochondrion: F6PKD0_ORNAN, SFXN2, F6ZXX6_ORNAN, BHLHA15, CBFA2T2, ZNF512B, DUSP14, MAP11, SFXN1, ZFAND3, F7EAB1_ORNAN, F7GC58_ORNAN, PRDM14, K7EAT0_ORNAN, CBFA2T3
